Organism: Legionella maceachernii. Proteins placed by automatic annotation (unreviewed entries).

Sub-pathway: D-alanine from L-alanine
Step 1 of 1: alanine racemase (EC 5.1.1.1). Genes: alr (Lmac_0688, A0A0W0WCZ1)
  L-alanine = D-alanine [RHEA:20249]

Pathway: D-alanine biosynthesis (amino-acid biosynthesis) in Legionella maceachernii.
